Organism: Utricularia gibba
Source: MapMan bin assignment (PLAZA 5.0)

Class-CCD4 cleavage dioxygenase (3):
unitig_748.g7393, unitig_748.g7394, unitig_748.g7395

MapMan bin: Secondary metabolism > terpenoids > carotenoid biosynthesis > apocarotenoids
Identifier: 9.1.6.3
Parent bin: Secondary metabolism > terpenoids > carotenoid biosynthesis
Child terms with annotated genes: Secondary metabolism > terpenoids > carotenoid biosynthesis > apocarotenoids > class-CCD4 carotenoid cleavage dioxygenase (3)
